MapMan bin: Cell cycle organisation > mitosis and meiosis > chromosome segregation > microtubule destabilizing motor protein (Kinesin-13)
Species: Triticum aestivum
Database: MapMan bin assignment (PLAZA 5.0)
Identifier: 13.3.2.4
Parent bin: Cell cycle organisation > mitosis and meiosis > chromosome segregation

Genes assigned to this bin (9):
LOC123069787, LOC123078608, LOC123113162, LOC123191561, LOC123061536, LOC123061178, LOC123180553, LOC123070174, LOC123078257
